Protoporphyrin-IX biosynthesis in Allorhizobium borbori

Class: Porphyrin-containing compound metabolism. Proteins placed by automatic annotation (unreviewed entries).

Sub-pathway: 5-aminolevulinate from glycine
Step 1 of 1: 5-aminolevulinate synthase (EC 2.3.1.37). Genes: GGQ66_000723 (A0A7W6JZ20)
  succinyl-CoA + glycine + H(+) = 5-aminolevulinate + CO2 + CoA [RHEA:12921]

Sub-pathway: coproporphyrinogen-III from 5-aminolevulinate
Step 1 of 4: porphobilinogen synthase (EC 4.2.1.24). Genes: GGQ66_001281 (A0A7W6K044)
  2 5-aminolevulinate = porphobilinogen + 2 H2O + H(+) [RHEA:24064]
Step 2 of 4: hydroxymethylbilane synthase (EC 2.5.1.61). Genes: hemC (GGQ66_002495, A0A7W6P1N6)
  4 porphobilinogen + H2O = hydroxymethylbilane + 4 NH4(+) [RHEA:13185]
Step 3 of 4: uroporphyrinogen-III synthase (EC 4.2.1.75). Genes: GGQ66_002496 (A0A7W6P1U3)
  hydroxymethylbilane = uroporphyrinogen III + H2O [RHEA:18965]
Step 4 of 4: uroporphyrinogen decarboxylase (EC 4.1.1.37). Genes: hemE (GGQ66_002676, A0A7W6K2P7)
  uroporphyrinogen III + 4 H(+) = coproporphyrinogen III + 4 CO2 [RHEA:19865]

Sub-pathway: protoporphyrinogen-IX from coproporphyrinogen-III (AdoMet route)
Step 1 of 1: coproporphyrinogen dehydrogenase (EC 1.3.98.3). Genes: GGQ66_004577 (A0A7W6K6B3), GGQ66_002002 (A0A7W6P0M7)
  coproporphyrinogen III + 2 S-adenosyl-L-methionine = protoporphyrinogen IX + 2 5'-deoxyadenosine + 2 L-methionine + 2 CO2 [RHEA:15425]

Sub-pathway: protoporphyrin-IX from protoporphyrinogen-IX
Step 1 of 1. Genes: GGQ66_002677 (A0A7W6P192)
  protoporphyrinogen IX + 3 A = protoporphyrin IX + 3 AH2 [RHEA:62000]
